One subsystem of AGORA2 Frisingicoccus caecimuris DSM 28559, a genome-scale metabolic model of Frisingicoccus caecimuris DSM 28559, version 2.01: 4 reactions and 4 genes.

1. Dimethylallyltranstransferase, EC 2.5.1.1
   Dimethylallyl diphosphate + Isopentenyl diphosphate → Geranyl diphosphate + Diphosphate  (cytosol)
   Genes: Frisingicoccus_caecimuris_DSM_28559__.RAST.CDS.376 and unknown genes

2. Geranyltranstransferase, EC 2.5.1.10
   Geranyl diphosphate + Isopentenyl diphosphate → Farnesyl diphosphate + Diphosphate  (cytosol)
   Genes: unknown genes and Frisingicoccus_caecimuris_DSM_28559__.RAST.CDS.376

3. Farnesyltranstransferase, EC 2.5.1.29
   Farnesyl diphosphate + Isopentenyl diphosphate → 2-trans,6-trans,10-trans-geranylgeranyl diphosphate(3-) + Diphosphate  (cytosol)
   Genes: Frisingicoccus_caecimuris_DSM_28559__.RAST.CDS.1853 or Frisingicoccus_caecimuris_DSM_28559__.RAST.CDS.314

4. Farnesyltranstransferase (Trans, Trans, Cis-Geranylgeranyl Diphosphate-Generating), EC 2.5.1.-
   Farnesyl diphosphate + Isopentenyl diphosphate → Diphosphate + trans,trans,cis-Geranylgeranyl diphosphate  (cytosol)
   Genes: Frisingicoccus_caecimuris_DSM_28559__.RAST.CDS.1970

Subsystem: Cholesterol metabolism